Pathway: Biosynthesis of unsaturated fatty acids - Salinimicrobium tongyeongense
KEGG pathway sahn01040
Organism: Salinimicrobium tongyeongense (Prokaryotes > Bacteria > Bacteroidota > Salinimicrobium)
Derived from the reference map by orthology, which does not show that the pathway is active here.
Only part of this genome's gene assignments is listed here.
Class: Metabolism > Lipid metabolism

Reactions
- Palmitoyl-CoA => Hexadecanoic acid. Palmitoyl-CoA + H2O <=> CoA + Hexadecanoic acid (R01274, EC 3.1.2.2, 3.1.2.-). Catalysed by acyl-CoA thioesterase I: JRG66_15100.
- Octadecanoyl-[acyl-carrier protein] => Oleoyl-[acyl-carrier protein]. Octadecanoyl-[acyl-carrier protein] + 2 Reduced ferredoxin + Oxygen + 2 H+ <=> Oleoyl-[acyl-carrier protein] + 2 Oxidized ferredoxin + 2 H2O (R03370, EC 1.14.19.2). Catalysed by acyl-[acyl-carrier protein] desaturase: JRG66_08095.
